7-cyano-7-deazaguanine biosynthesis in Paenacidovorax caeni

Class: Purine metabolism. Proteins placed by automatic annotation (unreviewed entries).

Member: 7-cyano-7-deazaguanine synthase (EC 6.3.4.20). Genes: queC (SAMN04489707_101415, A0A1I7I3M8)
  7-carboxy-7-carbaguanine + NH4(+) + 2 ATP = 7-cyano-7-carbaguanine + 2 AMP + 2 diphosphate + 2 H(+) [RHEA:27982]
